Folate biosynthesis in [Eubacteriaceae] bacterium CHKCI004 & [Eubacterium] sp. An3 (metagenomic species pangenome msp_0575)
Subsystem of Gut microbiome atlas model msp_0575, a genome-scale metabolic model of [Eubacteriaceae] bacterium CHKCI004 & [Eubacterium] sp. An3 (metagenomic species pangenome msp_0575). It holds 5 reactions.
The model file names no subsystems; reactions are grouped by the subsystem or pathway that their identifiers have in BiGG, VMH, KEGG or MetaCyc, so a group may be only a fragment of its pathway.

- H2O + GTP -> Formamidopyrimidine nucleoside triphosphate in the cytosol. GTP 7,8-8,9-dihydrolase (EC 3.5.4.16), no gene assigned.
- H2O + Formamidopyrimidine nucleoside triphosphate <-> Formate + H+ + 2,5-Diaminopyrimidine nucleoside triphosphate in the cytosol. Formamidopyrimidine nucleoside triphosphate 7,8-8,9-dihydrolase (EC 3.5.4.16), no gene assigned.
- 2,5-Diaminopyrimidine nucleoside triphosphate <-> 2,5-Diamino-6-(5'-triphosphoryl-3',4'-trihydroxy-2'-oxopentyl)- amino-4-oxopyrimidine in the cytosol. GTP 7,8-8,9-dihydrolase (EC 3.5.4.16, 6.-.-.-), no gene assigned.
- 2,5-Diamino-6-(5'-triphosphoryl-3',4'-trihydroxy-2'-oxopentyl)- amino-4-oxopyrimidine -> H2O + 7,8-Dihydroneopterin 3'-triphosphate in the cytosol. 2-Amino-4-hydroxy-6-(erythro-1,2,3-trihydroxypropyl) (EC 3.5.4.16), no gene assigned.
- 7,8-Dihydroneopterin 3'-triphosphate <-> H+ + Triphosphate + 6-Pyruvoyltetrahydropterin in the cytosol. 2-Amino-4-hydroxy-6-(erythro-1,2,3-trihydroxypropyl) (EC 4.2.3.12), no gene assigned.